A KEGG organism pathway
Organism: Hydrogenobacter thermophilus (Prokaryotes > Bacteria > Aquificota > Hydrogenobacter)
The steps and any description are KEGG's general ones. This genome's genes are matched to them by orthology.

## Genes
* Hydth_1152: Orn/DAP/Arg decarboxylase 2 [K01581; EC 4.1.1.17]
* Hydth_1325: ubiquinol-cytochrome c reductase, iron-sulfur subunit [K00411; EC 7.1.1.8]

Name of this pathway: Efferocytosis - Hydrogenobacter thermophilus
KEGG pathway hte04148
Class: Cellular Processes > Transport and catabolism
